16bestgem Pythium ultimum: pyridine nucleotide cycling (plants)
Organism: Globisporangium ultimum
4 reactions and 20 genes.

1. Nicotinate D-ribonucleotide:pyrophosphate phosphoribosyltransferase
   nicotinate + 5-phospho-α-D-ribose 1-diphosphate + ATP + H2O → β-nicotinate D-ribonucleotide + diphosphate + ADP + phosphate  (cytosol)
   Genes: PYU1_T006073

2. ATP:nicotinamide-nucleotide adenylyltransferase
   β-nicotinate D-ribonucleotide + ATP + H+ → nicotinate adenine dinucleotide + diphosphate  (cytosol)
   Genes: (PYU1_T013556) or (PYU1_T001915) or (PYU1_T012704)

3. Deamido-NAD+:L-glutamine amido-ligase (AMP-forming)
   ATP + nicotinate adenine dinucleotide + L-glutamine + H2O → H+ + L-glutamate + AMP + diphosphate + NAD+  (cytosol)
   Genes: PYU1_T005244 and PYU1_T012707

4. 5'-nucleotidase
   β-nicotinamide D-ribonucleotide + H2O → 1-(β-D ribofuranosyl)nicotinamide + phosphate  (cytosol)
   Genes: (PYU1_T004015 and PYU1_T008262 and PYU1_T004016 and PYU1_T008259 and PYU1_T014492 and PYU1_T004009 and PYU1_T006520) or (PYU1_T011152 and PYU1_T011153) or (PYU1_T013383) or (PYU1_T006852) or (PYU1_T008259) or (PYU1_T006913) or (PYU1_T014492 and PYU1_T008262) or (PYU1_T012568) or (PYU1_T008259 and PYU1_T014492 and PYU1_T008262) or (PYU1_T011078)

Genes: PYU1_T005244, PYU1_T012707, PYU1_T013556, PYU1_T001915, PYU1_T012704, PYU1_T006073, PYU1_T004015, PYU1_T008262, PYU1_T004016, PYU1_T008259, PYU1_T014492, PYU1_T004009, PYU1_T006520, PYU1_T011152, PYU1_T011153, PYU1_T013383, PYU1_T006852, PYU1_T006913, PYU1_T012568, PYU1_T011078